Glycolysis/gluconeogenesis in Granulicatella adiacens ATCC 49175
Subsystem of AGORA2 Granulicatella adiacens ATCC 49175, a genome-scale metabolic model of Granulicatella adiacens ATCC 49175, version 2.01. It holds 29 reactions and 32 genes.
Reactions are grouped by the subsystem they have in other AGORA2 strains.

reaction | equation | compartment | EC | gene rule | PMID
6-phospho-beta-glucosidase | H2O + Salicin 6-phosphate → 2-(Hydroxymethyl)phenol + D-Glucose 6-phosphate | cytoplasm | 3.2.1.86 | g.2710.peg.239 or g.2710.peg.1182 | -
alpha-D-Glucose 6-phosphate ketol-isomerase | D-Glucose 6-phosphate ⇌ beta-D-glucose 6-phosphate | cytoplasm | 5.3.1.9 | g.2710.peg.988 | -
beta-D-Glucose 6-phosphate ketol-isomerase | beta-D-glucose 6-phosphate ⇌ D-Fructose 6-phosphate | cytoplasm | 5.3.1.9 | g.2710.peg.988 | -
Phosphofructokinase | ATP + D-Fructose 6-phosphate → ADP + D-Fructose 1,6-bisphosphate + H+ | cytoplasm | 2.7.1.11 | 638301.3.110_22.peg | -
Fructose-Bisphosphate Aldolase | D-Fructose 1,6-bisphosphate ⇌ Dihydroxyacetone phosphate + Glyceraldehyde 3-phosphate | cytoplasm | 4.1.2.13 | 638301.3.1488_5.peg | -
Triose-Phosphate Isomerase | Dihydroxyacetone phosphate ⇌ Glyceraldehyde 3-phosphate | cytoplasm | 5.3.1.1 | 638301.3.1300_45.peg or 638301.3.144_45.peg | -
Glyceraldehyde-3-Phosphate Dehydrogenase | Glyceraldehyde 3-phosphate + NAD+ + phosphate ⇌ 3-Phospho-D-glyceroyl phosphate + H+ + NADH | cytoplasm | 1.2.1.12, 1.2.1.59 | 638301.3.peg.1302 | -
Acylphosphatase | 3-Phospho-D-glyceroyl phosphate + H2O → 3-Phospho-D-glycerate + H+ + phosphate | cytoplasm | 3.6.1.7 | g.2710.peg.1371 | -
Phosphoglycerate Kinase | 3-Phospho-D-glycerate + ATP ⇌ 3-Phospho-D-glyceroyl phosphate + ADP | cytoplasm | 2.7.2.3 | 638301.3.1301_30.peg | -
Diphosphoglyceromutase | 3-Phospho-D-glyceroyl phosphate ⇌ 2,3-bisphosphonato-D-glycerate(5-) + H+ | cytoplasm | 5.4.2.4 | g.2710.peg.895 | -
Phosphoglycerate Mutase | D-Glycerate 2-phosphate ⇌ 3-Phospho-D-glycerate | cytoplasm | 5.4.2.1, 5.4.2.11, 5.4.2.12 | 638301.3.1299_34.peg or 638301.3.407_33.peg | -
Glucose-6-Phosphate Isomerase | D-Glucose 6-phosphate ⇌ D-Fructose 6-phosphate | cytoplasm | 5.3.1.9 | 638301.3.1144_27.peg | -
Phosphoglucomutase | D-Glucose 1-phosphate ⇌ D-Glucose 6-phosphate | cytoplasm | 5.4.2.2, 5.4.2.5, 5.4.2.8 | g.2710.peg.162 | -
Salicin 6 phosphate glucohydrolase | H2O + Salicin 6-phosphate → 2-(Hydroxymethyl)phenol + beta-D-glucose 6-phosphate | cytoplasm | 3.2.1.86 | g.2710.peg.1182 or g.2710.peg.239 or g.2710.peg.1182 or g.2710.peg.239 | -
Arbutin 6-phosphate glucohydrolase | Arbutin 6-phosphate + H2O → D-Glucose 6-phosphate + Hydroquinone | cytoplasm | 3.2.1.86 | g.2710.peg.1182 or g.2710.peg.239 | -
Arbutin 6-phosphate glucohydrolase | Arbutin 6-phosphate + H2O → beta-D-glucose 6-phosphate + Hydroquinone | cytoplasm | 3.2.1.86 | g.2710.peg.1182 or g.2710.peg.239 or g.2710.peg.1182 or g.2710.peg.239 | -
alcohol dehydrogenase (ethanol) | Ethanol + NAD+ ⇌ Acetaldehyde + H+ + NADH | cytoplasm | 1.1.1.1, 1.1.1.71 | g.2710.peg.1292 or g.2710.peg.1292 | -
6-phospho-beta-glucosidase | 6-Phospho-beta-D-glucosyl-(1,4)-D-glucose + H2O → D-Glucose 6-phosphate + D-glucose | cytoplasm | 3.2.1.86 | g.2710.peg.1182 or g.2710.peg.239 or g.2710.peg.1182 or g.2710.peg.239 | -
Hexokinase (D-Glucose:ATP) | ATP + D-glucose → ADP + D-Glucose 6-phosphate + H+ | cytoplasm | 2.7.1.1, 2.7.1.2 | 638301.3.peg.336 | -
Enolase | D-Glycerate 2-phosphate ⇌ H2O + Phosphoenolpyruvate | cytoplasm | 4.2.1.11 | 638301.3.1298_3.peg | -
Pyruvate Kinase | ADP + H+ + Phosphoenolpyruvate → ATP + Pyruvate | cytoplasm | 2.7.1.40 | 638301.3.109_36.peg | -
L-Lactate Dehydrogenase | L-lactate + NAD+ ⇌ H+ + NADH + Pyruvate | cytoplasm | 1.1.1.27 | g.2710.peg.1263 or g.2710.peg.1263 | -
phosphoenolpyruvate synthase | ATP + H2O + Pyruvate → AMP + 2 H+ + Phosphoenolpyruvate + phosphate | cytoplasm | 2.7.9.2 | g.2710.peg.358 | -
fructose-1-phosphate kinase | ATP + D-Fructose 1-phosphate → ADP + D-Fructose 1,6-bisphosphate + H+ | cytoplasm | 2.7.1.56 | 638301.3.peg.700 | -
glucose-1-phosphate adenylyltransferase | ATP + D-Glucose 1-phosphate + H+ → ADP alpha-D-glucoside(2-) + Diphosphate | cytoplasm | 2.7.7.27 | g.2710.peg.1024 and g.2710.peg.1151 | -
ATPD-glucose 6-phosphotransferase | ATP + beta D-glucose → ADP + beta-D-glucose 6-phosphate + H+ | cytoplasm | 2.7.1.1 | g.2710.peg.1528 | -
pyruvate dehydrogenase (dihydrolipoamide) reversible | S-Acetyldihydrolipoamide + CoA ⇌ Acetyl-CoA + dihydrolipoamide | cytoplasm | 2.3.1.12 | g.2710.peg.1367 | -
pyruvate dehydrogenase (dihydrolipoamide dehydrogenase) | dihydrolipoamide + NAD+ → H+ + lipoamide + NADH | cytoplasm | 1.8.1.4 | g.2710.peg.1104 or g.2710.peg.1423 | -
Phosphofructokinase | ATP + D-Tagatose 6-phosphate → ADP + H+ + D-Tagatose 1,6-biphosphate | cytoplasm | 2.7.1.11 | ((g.2710.peg.1005 or g.2710.peg.1602) and (g.2710.peg.1039 or g.2710.peg.1005)) or g.2710.peg.822 | -